Organism: Stappia indica. Proteins placed by automatic annotation (unreviewed entries).

Member: D-alanine--D-alanine ligase (EC 6.3.2.4). Genes: ddl (SAMN05421512_101215, A0A285R5A9), ddl (SAMN05421512_10996, A0A285T9H8)
  2 D-alanine + ATP = D-alanyl-D-alanine + ADP + phosphate + H(+) [RHEA:11224]
Member: UDP-N-acetylmuramate dehydrogenase (EC 1.3.1.98). Genes: murB (SAMN05421512_101216, A0A285R5A2)
  UDP-N-acetyl-alpha-D-muramate + NADP(+) = UDP-N-acetyl-3-O-(1-carboxyvinyl)-alpha-D-glucosamine + NADPH + H(+) [RHEA:12248]
Member: glutamate racemase (EC 5.1.1.3). Genes: murI (SAMN05421512_10133, A0A285R4S7)
  L-glutamate = D-glutamate [RHEA:12813]
Member: UDP-N-acetylmuramoyl-L-alanine--D-glutamate ligase (EC 6.3.2.9). Genes: murD (SAMN05421512_101220, A0A285R5D2)
  UDP-N-acetyl-alpha-D-muramoyl-L-alanine + D-glutamate + ATP = UDP-N-acetyl-alpha-D-muramoyl-L-alanyl-D-glutamate + ADP + phosphate + H(+) [RHEA:16429]
Member: UDP-N-acetylmuramate--L-alanine ligase (EC 6.3.2.8). Genes: murC (SAMN05421512_101217, A0A285RAA1)
  UDP-N-acetyl-alpha-D-muramate + L-alanine + ATP = UDP-N-acetyl-alpha-D-muramoyl-L-alanine + ADP + phosphate + H(+) [RHEA:23372]
Member: UDP-N-acetylmuramoyl-L-alanyl-D-glutamate--2,6-diaminopimelate ligase (EC 6.3.2.13); UDP-N-acetylmuramoyl-tripeptide--D-alanyl-D-alanine ligase (EC 6.3.2.10). Genes: murE (SAMN05421512_101222, A0A285RA68)
  UDP-N-acetyl-alpha-D-muramoyl-L-alanyl-D-glutamate + meso-2,6-diaminopimelate + ATP = UDP-N-acetyl-alpha-D-muramoyl-L-alanyl-gamma-D-glutamyl-meso-2,6-diaminopimelate + ADP + phosphate + H(+) [RHEA:23676]
  D-alanyl-D-alanine + UDP-N-acetyl-alpha-D-muramoyl-L-alanyl-gamma-D-glutamyl-meso-2,6-diaminopimelate + ATP = UDP-N-acetyl-alpha-D-muramoyl-L-alanyl-gamma-D-glutamyl-meso-2,6-diaminopimeloyl-D-alanyl-D-alanine + ADP + phosphate + H(+) [RHEA:28374]
Member: peptidoglycan glycosyltransferase (EC 2.4.99.28). Genes: SAMN05421512_102378 (A0A285RTD8), mtgA (SAMN05421512_103206, A0A285S049), SAMN05421512_103399 (A0A285S2A0), SAMN05421512_104327 (A0A285S965), SAMN05421512_113120 (A0A285TP87)
  [GlcNAc-(1->4)-Mur2Ac(oyl-L-Ala-gamma-D-Glu-L-Lys-D-Ala-D-Ala)](n)-di-trans,octa-cis-undecaprenyl diphosphate + beta-D-GlcNAc-(1->4)-Mur2Ac(oyl-L-Ala-gamma-D-Glu-L-Lys-D-Ala-D-Ala)-di-trans,octa-cis-undecaprenyl diphosphate = [GlcNAc-(1->4)-Mur2Ac(oyl-L-Ala-gamma-D-Glu-L-Lys-D-Ala-D-Ala)](n+1)-di-trans,octa-cis-undecaprenyl diphosphate + di-trans,octa-cis-undecaprenyl diphosphate + H(+) [RHEA:23708]
Member: phospho-N-acetylmuramoyl-pentapeptide-transferase (EC 2.7.8.13). Genes: mraY (SAMN05421512_101221, A0A285R5E5)
  UDP-N-acetyl-alpha-D-muramoyl-L-alanyl-gamma-D-glutamyl-meso-2,6-diaminopimeloyl-D-alanyl-D-alanine + di-trans,octa-cis-undecaprenyl phosphate = di-trans,octa-cis-undecaprenyl diphospho-N-acetyl-alpha-D-muramoyl-L-alanyl-D-glutamyl-meso-2,6-diaminopimeloyl-D-alanyl-D-alanine + UMP [RHEA:28386]
Member: undecaprenyldiphospho-muramoylpentapeptide beta-N-acetylglucosaminyltransferase (EC 2.4.1.227). Genes: murG (SAMN05421512_101218, A0A285R6A9)
  di-trans,octa-cis-undecaprenyl diphospho-N-acetyl-alpha-D-muramoyl-L-alanyl-D-glutamyl-meso-2,6-diaminopimeloyl-D-alanyl-D-alanine + UDP-N-acetyl-alpha-D-glucosamine = di-trans,octa-cis-undecaprenyl diphospho-[N-acetyl-alpha-D-glucosaminyl-(1->4)]-N-acetyl-alpha-D-muramoyl-L-alanyl-D-glutamyl-meso-2,6-diaminopimeloyl-D-alanyl-D-alanine + UDP + H(+) [RHEA:31227]
Other members. Genes: SAMN05421512_101274 (A0A285R5S0), SAMN05421512_10331 (A0A285RY72), SAMN05421512_103138 (A0A285RYG7), murJ (SAMN05421512_103335, A0A285S2D0), SAMN05421512_104337 (A0A285S997), SAMN05421512_104299 (A0A285S9E2), SAMN05421512_104335 (A0A285S9V2), SAMN05421512_104195 (A0A285SCQ8), SAMN05421512_106139 (A0A285SNY3), SAMN05421512_10667 (A0A285STA9), SAMN05421512_107286 (A0A285T475), SAMN05421512_108204 (A0A285T5B4), SAMN05421512_109249 (A0A285TBC2), SAMN05421512_11197 (A0A285TLC4), SAMN05421512_11476 (A0A285TQ86), SAMN05421512_11552 (A0A285TQY9), SAMN05421512_11584 (A0A285TRJ3), SAMN05421512_11636 (A0A285TS74)

Pathway: peptidoglycan biosynthesis (cell wall biogenesis) in Stappia indica.
